Pathway: Ascorbate and aldarate metabolism - Cellulomonas dongxiuzhuiae
KEGG pathway cdon00053
Organism: Cellulomonas dongxiuzhuiae (Prokaryotes > Bacteria > Actinomycetota > Cellulomonas)
The steps and any description are KEGG's general ones. This genome's genes are matched to them by orthology.
Only part of this genome's gene assignments is listed here.
Class: Metabolism > Carbohydrate metabolism

Reactions:
UDP-glucose => UDP-glucuronate. UDP-glucose + H2O + 2 NAD+ <=> UDP-glucuronate + 2 NADH + 2 H+ (R00286, EC 1.1.1.22). Catalysed by UDPglucose 6-dehydrogenase: KKR89_03815, KKR89_16055.
L-Ribulose 5-phosphate <=> D-Xylulose 5-phosphate (R05850, EC 5.1.3.4). Catalysed by L-ribulose-5-phosphate 4-epimerase: KKR89_13655.
L-Galactose => L-Galactono-1,4-lactone. L-Galactose + NAD+ <=> L-Galactono-1,4-lactone + NADH + H+ (R07675, EC 1.1.1.122). Catalysed by D-threo-aldose 1-dehydrogenase: KKR89_17140.
